EMBL GEMs Labilibacter aurantiacus HQYD1: Transport, Inner Membrane
Organism: Labilibacter aurantiacus HQYD1
90 reactions and 22 genes.
The model file names no subsystems; reactions are grouped by the subsystem or pathway that their identifiers have in BiGG, VMH, KEGG or MetaCyc, so a group may be only a fragment of its pathway.

- 1,2-Diacyl-sn-glycerol (didodecanoyl, n-C12:0) [periplasm] -> 1,2-Diacyl-sn-glycerol (didodecanoyl, n-C12:0) [cytosol]. 1,2 diacylglycerol transport via flipping (periplasm to cytoplasm, n-C12:0), no gene assigned.
- 1,2-Diacyl-sn-glycerol (ditetradecanoyl, n-C14:0) [periplasm] -> 1,2-Diacyl-sn-glycerol (ditetradecanoyl, n-C14:0) [cytosol]. 1,2 diacylglycerol transport via flipping (periplasm to cytoplasm, n-C14:0), no gene assigned.
- 1,2-Diacyl-sn-glycerol (ditetradec-7-enoyl, n-C14:1) [periplasm] -> 1,2-Diacyl-sn-glycerol (ditetradec-7-enoyl, n-C14:1) [cytosol]. 1,2 diacylglycerol transport via flipping (periplasm to cytoplasm, n-C14:1), no gene assigned.
- 1,2-Diacyl-sn-glycerol (dihexadecanoyl, n-C16:0) [periplasm] -> 1,2-Diacyl-sn-glycerol (dihexadecanoyl, n-C16:0) [cytosol]. 1,2 diacylglycerol transport via flipping (periplasm to cytoplasm, n-C16:0), no gene assigned.
- 1,2-Diacyl-sn-glycerol (dihexadec-9-enoyl, n-C16:1) [periplasm] -> 1,2-Diacyl-sn-glycerol (dihexadec-9-enoyl, n-C16:1) [cytosol]. 1,2 diacylglycerol transport via flipping (periplasm to cytoplasm, n-C16:1), no gene assigned.
- 1,2-Diacyl-sn-glycerol (dioctadecanoyl, n-C18:0) [periplasm] -> 1,2-Diacyl-sn-glycerol (dioctadecanoyl, n-C18:0) [cytosol]. 1,2 diacylglycerol transport via flipping (periplasm to cytoplasm, n-C18:0), no gene assigned.
- 1,2-Diacyl-sn-glycerol (dioctadec-11-enoyl, n-C18:1) [periplasm] -> 1,2-Diacyl-sn-glycerol (dioctadec-11-enoyl, n-C18:1) [cytosol]. 1,2 diacylglycerol transport via flipping (periplasm to cytoplasm, n-C18:1), no gene assigned.
- 2-Acyl-sn-glycero-3-phosphoethanolamine (n-C12:0) [periplasm] -> 2-Acyl-sn-glycero-3-phosphoethanolamine (n-C12:0) [cytosol]. 2-Acyl-sn-glycero-3-phosphoethanolamine (n-C12:0) transporter via facilitated diffusion (periplasm), no gene assigned.
- 2-Acyl-sn-glycero-3-phosphoethanolamine (n-C14:0) [periplasm] -> 2-Acyl-sn-glycero-3-phosphoethanolamine (n-C14:0) [cytosol]. 2-Acyl-sn-glycero-3-phosphoethanolamine (n-C14:0) transporter via facilitated diffusion (periplasm), no gene assigned.
- 2-Acyl-sn-glycero-3-phosphoethanolamine (n-C14:1) [periplasm] -> 2-Acyl-sn-glycero-3-phosphoethanolamine (n-C14:1) [cytosol]. 2-Acyl-sn-glycero-3-phosphoethanolamine (n-C14:1) transporter via facilitated diffusion (periplasm), no gene assigned.
- 2-Acyl-sn-glycero-3-phosphoethanolamine (n-C18:0) [periplasm] -> 2-Acyl-sn-glycero-3-phosphoethanolamine (n-C18:0) [cytosol]. 2-Acyl-sn-glycero-3-phosphoethanolamine (n-C18:0) transporter via facilitated diffusion (periplasm), no gene assigned.
- 2-Acyl-sn-glycero-3-phosphoglycerol (n-C12:0) [periplasm] -> 2-Acyl-sn-glycero-3-phosphoglycerol (n-C12:0) [cytosol]. 2-Acyl-sn-glycero-3-phosphoglycerol (n-C12:0) transporter via facilitated diffusion (periplasm), no gene assigned.
- 2-Acyl-sn-glycero-3-phosphoglycerol (n-C14:0) [periplasm] -> 2-Acyl-sn-glycero-3-phosphoglycerol (n-C14:0) [cytosol]. 2-Acyl-sn-glycero-3-phosphoglycerol (n-C14:0) transporter via facilitated diffusion (periplasm), no gene assigned.
- 2-Acyl-sn-glycero-3-phosphoglycerol (n-C14:1) [periplasm] -> 2-Acyl-sn-glycero-3-phosphoglycerol (n-C14:1) [cytosol]. 2-Acyl-sn-glycero-3-phosphoglycerol (n-C14:1) transporter via facilitated diffusion (periplasm), no gene assigned.
- 2-Acyl-sn-glycero-3-phosphoglycerol (n-C16:0) [periplasm] -> 2-Acyl-sn-glycero-3-phosphoglycerol (n-C16:0) [cytosol]. 2-Acyl-sn-glycero-3-phosphoglycerol (n-C16:0) transporter via facilitated diffusion (periplasm), no gene assigned.
- 2-Acyl-sn-glycero-3-phosphoglycerol (n-C16:1) [periplasm] -> 2-Acyl-sn-glycero-3-phosphoglycerol (n-C16:1) [cytosol]. 2-Acyl-sn-glycero-3-phosphoglycerol (n-C16:1) transporter via facilitated diffusion (periplasm), no gene assigned.
- 2-Acyl-sn-glycero-3-phosphoglycerol (n-C18:0) [periplasm] -> 2-Acyl-sn-glycero-3-phosphoglycerol (n-C18:0) [cytosol]. 2-Acyl-sn-glycero-3-phosphoglycerol (n-C18:0) transporter via facilitated diffusion (periplasm), no gene assigned.
- 2-Acyl-sn-glycero-3-phosphoglycerol (n-C18:1) [periplasm] -> 2-Acyl-sn-glycero-3-phosphoglycerol (n-C18:1) [cytosol]. 2-Acyl-sn-glycero-3-phosphoglycerol (n-C18:1) transporter via facilitated diffusion (periplasm), no gene assigned.
- H+ [periplasm] + 4-Hydroxyphenylacetate [periplasm] -> H+ [cytosol] + 4-Hydroxyphenylacetate [cytosol]. 4 hydroxyphenylacetate transport in via proton symport periplasm, encoded by WP_068472550.1.
- Adenine [periplasm] + H+ [periplasm] <-> Adenine [cytosol] + H+ [cytosol]. Adenine transport via proton symport (reversible) (periplasm), encoded by WP_075601630.1.
- L-Aspartate [periplasm] + 2 H+ [periplasm] -> L-Aspartate [cytosol] + 2 H+ [cytosol]. Aspartate transport via proton symport (2 H) (periplasm), no gene assigned.
- Butyrate (n-C4:0) [periplasm] + H+ [periplasm] <-> Butyrate (n-C4:0) [cytosol] + H+ [cytosol]. Butyrate transport via proton symport, reversible (periplasm), no gene assigned.
- CO2 [periplasm] <-> CO2 [cytosol]. CO2 transporter via diffusion (periplasm), spontaneous (no gene).
- D-Alanine [periplasm] + H+ [periplasm] -> D-Alanine [cytosol] + H+ [cytosol]. D-alanine transport in via proton symport (periplasm), no gene assigned.
- H+ [periplasm] + D Arabinose [cytosol] -> H+ [cytosol] + D Arabinose [periplasm]. D-arabinose transport via proton antiport (periplasm), encoded by WP_068471799.1.
- H+ [periplasm] + Deoxyribose [periplasm] <-> H+ [cytosol] + Deoxyribose [cytosol]. Deoxy D ribose transport via proton symport periplasm, encoded by WP_075603713.1.
- H+ [periplasm] + D-Serine [periplasm] -> H+ [cytosol] + D-Serine [cytosol]. D-serine transport in via proton symport (periplasm), no gene assigned.
- Ethanol [periplasm] <-> Ethanol [cytosol]. Ethanol reversible transport via diffusion (periplasm), spontaneous (no gene).
- ATP [cytosol] + Coenzyme A [cytosol] + H+ [periplasm] + 3-Methylbutanoic acid [periplasm] -> AMP [cytosol] + H+ [cytosol] + Diphosphate [cytosol] + Isovaleryl-CoA [cytosol]. Fatty-acid--CoA ligase (isovalerate transport via vectoral Co-A coupling), no gene assigned.
- ATP [cytosol] + Enterochelin [cytosol] + H2O [cytosol] -> ADP [cytosol] + H+ [cytosol] + Phosphate [cytosol] + Enterochelin [periplasm]. Enterochelin transport2 via ABC system periplasm, encoded by WP_083634294.1.
- L-Fucose [periplasm] + H+ [periplasm] <-> L-Fucose [cytosol] + H+ [cytosol]. L-fucose transport via proton symport (periplasm), encoded by WP_075603713.1.
- D-Galacturonate [periplasm] + H+ [periplasm] <-> D-Galacturonate [cytosol] + H+ [cytosol]. D-galacturonate transport via proton symport, reversible (periplasm), no gene assigned.
- D-Gluconate [periplasm] + H+ [periplasm] <-> D-Gluconate [cytosol] + H+ [cytosol]. D-gluconate transport via proton symport, reversible (periplasm), encoded by WP_075603998.1.
- Glycerol [cytosol] <-> Glycerol [periplasm]. Glycerol transport via channel (periplasm), encoded by WP_075601687.1 (can also be spontaneous).
- Guanine [periplasm] + H+ [periplasm] -> Guanine [cytosol] + H+ [cytosol]. Guanine transport in via proton symport (periplasm), encoded by WP_075601630.1.
- H2O [periplasm] <-> H2O [cytosol]. H2O transport via diffusion (periplasm), encoded by WP_068472100.1 (can also be spontaneous).
- H2 [periplasm] <-> H2 [cytosol]. Hydrogen transport diffusion (periplasm), spontaneous (no gene).
- H+ [periplasm] + Hexanoate (n-C6:0) [periplasm] <-> H+ [cytosol] + Hexanoate (n-C6:0) [cytosol]. Hexanoate transport via proton symport, reversible (periplasm), no gene assigned.
- H+ [periplasm] + Hypoxanthine [periplasm] -> H+ [cytosol] + Hypoxanthine [cytosol]. Hypoxanthine transport in via proton symport (periplasm), encoded by WP_075601630.1.
- H+ [cytosol] + Indole [cytosol] -> H+ [periplasm] + Indole [periplasm]. Indole transport via proton symport, irreversible (periplasm), encoded by WP_075601721.1 or WP_083634552.1 or (WP_075601722.1 and WP_083634552.1).
- Myo-Inositol [periplasm] + Sodium [periplasm] -> Myo-Inositol [cytosol] + Sodium [cytosol]. Na+/myo-inositol symporter (periplasm), encoded by WP_068471791.1 or WP_068475013.1.
- ATP [cytosol] + H2O [cytosol] + KDO(2)-lipid IV(A) [cytosol] -> ADP [cytosol] + H+ [cytosol] + Phosphate [cytosol] + KDO(2)-lipid IV(A) [periplasm]. KDO(2)-lipid IV A transport via ABC system (periplasm), encoded by WP_068473715.1 or WP_075602579.1.
- L-alanine-L-glutamate [periplasm] + H+ [periplasm] -> L-alanine-L-glutamate [cytosol] + H+ [cytosol]. L-alanyl-L-glutamate transport in via proton symport (periplasm), encoded by WP_075602300.1 or WP_075603883.1.
- ATP [cytosol] + H2O [cytosol] + Maltose [periplasm] -> ADP [cytosol] + H+ [cytosol] + Maltose [cytosol] + Phosphate [cytosol]. Maltose transport via ABC system (periplasm) (EC 3.6.3.19), no gene assigned.
- ATP [cytosol] + H2O [cytosol] + Maltohexaose [periplasm] -> ADP [cytosol] + H+ [cytosol] + Maltohexaose [cytosol] + Phosphate [cytosol]. Maltohexaose transport via ABC system (periplasm), no gene assigned.
- H+ [periplasm] + Melibiose [periplasm] -> H+ [cytosol] + Melibiose [cytosol]. Melibiose transport in via symport (periplasm), encoded by WP_075602273.1.
- Methanol [periplasm] <-> Methanol [cytosol]. Methanol reversible transport via diffusion (periplasm), spontaneous (no gene).
- ATP [cytosol] + H2O [cytosol] + Methanesulfonate [periplasm] -> ADP [cytosol] + H+ [cytosol] + Methanesulfonate [cytosol] + Phosphate [cytosol]. Methanesulfonate transport via ABC system (periplasm), no gene assigned.
- Nitrogen [periplasm] <-> Nitrogen [cytosol]. Nitrogen exchange, diffusion (periplasm), no gene assigned.
- H+ [periplasm] + Nitrate [periplasm] -> H+ [cytosol] + Nitrate [cytosol]. Nitrate transport in via proton symport (periplasm), no gene assigned.
- Formate [cytosol] + Oxalate [periplasm] <-> Oxalate [cytosol] + Formate [periplasm]. Oxalate:Formate antiporter (periplasm), no gene assigned.
- ATP [cytosol] + H2O [cytosol] + 1,2-didodecanoyl-sn-glycerol 3-phosphate [cytosol] -> ADP [cytosol] + H+ [cytosol] + Phosphate [cytosol] + 1,2-didodecanoyl-sn-glycerol 3-phosphate [periplasm]. Phosphatidate transport via ABC system (n-C12:0, periplasm), encoded by WP_068473715.1 or WP_075602579.1.
- ATP [cytosol] + H2O [cytosol] + 1,2-ditetradecanoyl-sn-glycerol 3-phosphate [cytosol] -> ADP [cytosol] + H+ [cytosol] + Phosphate [cytosol] + 1,2-ditetradecanoyl-sn-glycerol 3-phosphate [periplasm]. Phosphatidate transport via ABC system (n-C14:0, periplasm), encoded by WP_068473715.1 or WP_075602579.1.
- ATP [cytosol] + H2O [cytosol] + 1,2-ditetradec-7-enoyl-sn-glycerol 3-phosphate [cytosol] -> ADP [cytosol] + H+ [cytosol] + Phosphate [cytosol] + 1,2-ditetradec-7-enoyl-sn-glycerol 3-phosphate [periplasm]. Phosphatidate transport via ABC system (n-C14:1, periplasm), encoded by WP_068473715.1 or WP_075602579.1.
- ATP [cytosol] + H2O [cytosol] + 1,2-dihexadecanoyl-sn-glycerol 3-phosphate [cytosol] -> ADP [cytosol] + H+ [cytosol] + Phosphate [cytosol] + 1,2-dihexadecanoyl-sn-glycerol 3-phosphate [periplasm]. Phosphatidate transport via ABC system (n-C16:0, periplasm), encoded by WP_068473715.1 or WP_075602579.1.
- ATP [cytosol] + H2O [cytosol] + 1,2-dihexadec-9-enoyl-sn-glycerol 3-phosphate [cytosol] -> ADP [cytosol] + H+ [cytosol] + Phosphate [cytosol] + 1,2-dihexadec-9-enoyl-sn-glycerol 3-phosphate [periplasm]. Phosphatidate transport via ABC system (n-C16:1, periplasm), encoded by WP_068473715.1 or WP_075602579.1.
- ATP [cytosol] + H2O [cytosol] + 1,2-dioctadecanoyl-sn-glycerol 3-phosphate [cytosol] -> ADP [cytosol] + H+ [cytosol] + Phosphate [cytosol] + 1,2-dioctadecanoyl-sn-glycerol 3-phosphate [periplasm]. Phosphatidate transport via ABC system (n-C18:0, periplasm), encoded by WP_068473715.1 or WP_075602579.1.
- ATP [cytosol] + H2O [cytosol] + 1,2-dioctadec-11-enoyl-sn-glycerol 3-phosphate [cytosol] -> ADP [cytosol] + H+ [cytosol] + Phosphate [cytosol] + 1,2-dioctadec-11-enoyl-sn-glycerol 3-phosphate [periplasm]. Phosphatidate transport via ABC system (n-C18:1, periplasm), encoded by WP_068473715.1 or WP_075602579.1.
- Sodium [periplasm] + Phenylacetic acid [periplasm] <-> Sodium [cytosol] + Phenylacetic acid [cytosol]. Phenylacetic acid transport via sodium symport MSF, no gene assigned.
- ATP [cytosol] + H2O [cytosol] + Phosphatidylethanolamine (didodecanoyl, n-C12:0) [cytosol] -> ADP [cytosol] + H+ [cytosol] + Phosphate [cytosol] + Phosphatidylethanolamine (didodecanoyl, n-C12:0) [periplasm]. Phosphatidylethanolamine transport via ABC system (n-C12:0, periplasm), encoded by WP_068473715.1 or WP_075602579.1.
- ATP [cytosol] + H2O [cytosol] + Phosphatidylethanolamine (ditetradecanoyl, n-C14:0) [cytosol] -> ADP [cytosol] + H+ [cytosol] + Phosphate [cytosol] + Phosphatidylethanolamine (ditetradecanoyl, n-C14:0) [periplasm]. Phosphatidylethanolamine transport via ABC system (n-C14:0, periplasm), encoded by WP_068473715.1 or WP_075602579.1.
- ATP [cytosol] + H2O [cytosol] + Phosphatidylethanolamine (ditetradec-7-enoyl, n-C14:1) [cytosol] -> ADP [cytosol] + H+ [cytosol] + Phosphate [cytosol] + Phosphatidylethanolamine (ditetradec-7-enoyl, n-C14:1) [periplasm]. Phosphatidylethanolamine transport via ABC system (n-C14:1, periplasm), encoded by WP_068473715.1 or WP_075602579.1.
- ATP [cytosol] + H2O [cytosol] + Phosphatidylethanolamine (dihexadecanoyl, n-C16:0) [cytosol] -> ADP [cytosol] + H+ [cytosol] + Phosphate [cytosol] + Phosphatidylethanolamine (dihexadecanoyl, n-C16:0) [periplasm]. Phosphatidylethanolamine transport via ABC system (n-C16:0, periplasm), encoded by WP_068473715.1 or WP_075602579.1.
- ATP [cytosol] + H2O [cytosol] + Phosphatidylethanolamine (dihexadec-9enoyl, n-C16:1) [cytosol] -> ADP [cytosol] + H+ [cytosol] + Phosphate [cytosol] + Phosphatidylethanolamine (dihexadec-9enoyl, n-C16:1) [periplasm]. Phosphatidylethanolamine transport via ABC system (n-C16:1, periplasm), encoded by WP_068473715.1 or WP_075602579.1.
- ATP [cytosol] + H2O [cytosol] + Phosphatidylethanolamine (dioctadecanoyl, n-C18:0) [cytosol] -> ADP [cytosol] + H+ [cytosol] + Phosphate [cytosol] + Phosphatidylethanolamine (dioctadecanoyl, n-C18:0) [periplasm]. Phosphatidylethanolamine transport via ABC system (n-C18:0, periplasm), encoded by WP_068473715.1 or WP_075602579.1.
- ATP [cytosol] + H2O [cytosol] + Phosphatidylethanolamine (dioctadec-11-enoyl, n-C18:1) [cytosol] -> ADP [cytosol] + H+ [cytosol] + Phosphate [cytosol] + Phosphatidylethanolamine (dioctadec-11-enoyl, n-C18:1) [periplasm]. Phosphatidylethanolamine transport via ABC system (n-C18:1, periplasm), encoded by WP_068473715.1 or WP_075602579.1.
- ATP [cytosol] + H2O [cytosol] + Phosphatidylglycerol (didodecanoyl, n-C12:0) [cytosol] -> ADP [cytosol] + H+ [cytosol] + Phosphate [cytosol] + Phosphatidylglycerol (didodecanoyl, n-C12:0) [periplasm]. Phosphatidylglycerol transport via ABC system (n-C12:0, periplasm), encoded by WP_068473715.1 or WP_075602579.1.
- ATP [cytosol] + H2O [cytosol] + Phosphatidylglycerol (ditetradecanoyl, n-C14:0) [cytosol] -> ADP [cytosol] + H+ [cytosol] + Phosphate [cytosol] + Phosphatidylglycerol (ditetradecanoyl, n-C14:0) [periplasm]. Phosphatidylglycerol transport via ABC system (n-C14:0, periplasm), encoded by WP_068473715.1 or WP_075602579.1.
- ATP [cytosol] + H2O [cytosol] + Phosphatidylglycerol (ditetradec-7-enoyl, n-C14:1) [cytosol] -> ADP [cytosol] + H+ [cytosol] + Phosphate [cytosol] + Phosphatidylglycerol (ditetradec-7-enoyl, n-C14:1) [periplasm]. Phosphatidylglycerol transport via ABC system (n-C14:1, periplasm), encoded by WP_068473715.1 or WP_075602579.1.
- ATP [cytosol] + H2O [cytosol] + Phosphatidylglycerol (dihexadecanoyl, n-C16:0) [cytosol] -> ADP [cytosol] + H+ [cytosol] + Phosphate [cytosol] + Phosphatidylglycerol (dihexadecanoyl, n-C16:0) [periplasm]. Phosphatidylglycerol transport via ABC system (n-C16:0, periplasm), encoded by WP_068473715.1 or WP_075602579.1.
- ATP [cytosol] + H2O [cytosol] + Phosphatidylglycerol (dihexadec-9-enoyl, n-C16:1) [cytosol] -> ADP [cytosol] + H+ [cytosol] + Phosphate [cytosol] + Phosphatidylglycerol (dihexadec-9-enoyl, n-C16:1) [periplasm]. Phosphatidylglycerol transport via ABC system (n-C16:1, periplasm), encoded by WP_068473715.1 or WP_075602579.1.
- ATP [cytosol] + H2O [cytosol] + Phosphatidylglycerol (dioctadecanoyl, n-C18:0) [cytosol] -> ADP [cytosol] + H+ [cytosol] + Phosphate [cytosol] + Phosphatidylglycerol (dioctadecanoyl, n-C18:0) [periplasm]. Phosphatidylglycerol transport via ABC system (n-C18:0, periplasm), encoded by WP_068473715.1 or WP_075602579.1.
- ATP [cytosol] + H2O [cytosol] + Phosphatidylglycerol (dioctadec-11-enoyl, n-C18:1) [cytosol] -> ADP [cytosol] + H+ [cytosol] + Phosphate [cytosol] + Phosphatidylglycerol (dioctadec-11-enoyl, n-C18:1) [periplasm]. Phosphatidylglycerol transport via ABC system (n-C18:1, periplasm), encoded by WP_068473715.1 or WP_075602579.1.
- ATP [cytosol] + H2O [cytosol] + Phosphatidylglycerophosphate (didodecanoyl, n-C12:0) [cytosol] -> ADP [cytosol] + H+ [cytosol] + Phosphate [cytosol] + Phosphatidylglycerophosphate (didodecanoyl, n-C12:0) [periplasm]. Phosphatidylglycerophosphate transport via ABC system (n-C12:0, periplasm), encoded by WP_068473715.1 or WP_075602579.1.
- ATP [cytosol] + H2O [cytosol] + Phosphatidylglycerophosphate (ditetradecanoyl, n-C14:0) [cytosol] -> ADP [cytosol] + H+ [cytosol] + Phosphate [cytosol] + Phosphatidylglycerophosphate (ditetradecanoyl, n-C14:0) [periplasm]. Phosphatidylglycerophosphate transport via ABC system (n-C14:0, periplasm), encoded by WP_068473715.1 or WP_075602579.1.
- ATP [cytosol] + H2O [cytosol] + Phosphatidylglycerophosphate (ditetradec-7-enoyl, n-C14:1) [cytosol] -> ADP [cytosol] + H+ [cytosol] + Phosphate [cytosol] + Phosphatidylglycerophosphate (ditetradec-7-enoyl, n-C14:1) [periplasm]. Phosphatidylglycerophosphate transport via ABC system (n-C14:1, periplasm), encoded by WP_068473715.1 or WP_075602579.1.
- ATP [cytosol] + H2O [cytosol] + Phosphatidylglycerophosphate (dihexadecanoyl, n-C16:0) [cytosol] -> ADP [cytosol] + H+ [cytosol] + Phosphate [cytosol] + Phosphatidylglycerophosphate (dihexadecanoyl, n-C16:0) [periplasm]. Phosphatidylglycerophosphate transport via ABC system (n-C16:0, periplasm), encoded by WP_068473715.1 or WP_075602579.1.
- ATP [cytosol] + H2O [cytosol] + Phosphatidylglycerophosphate (dihexadec-9-enoyl, n-C16:1) [cytosol] -> ADP [cytosol] + H+ [cytosol] + Phosphate [cytosol] + Phosphatidylglycerophosphate (dihexadec-9-enoyl, n-C16:1) [periplasm]. Phosphatidylglycerophosphate transport via ABC system (n-C16:1, periplasm), encoded by WP_068473715.1 or WP_075602579.1.
- ATP [cytosol] + H2O [cytosol] + Phosphatidylglycerophosphate (dioctadecanoyl, n-C18:0) [cytosol] -> ADP [cytosol] + H+ [cytosol] + Phosphate [cytosol] + Phosphatidylglycerophosphate (dioctadecanoyl, n-C18:0) [periplasm]. Phosphatidylglycerophosphate transport via ABC system (n-C18:0, periplasm), encoded by WP_068473715.1 or WP_075602579.1.
- ATP [cytosol] + H2O [cytosol] + Phosphatidylglycerophosphate (dioctadec-11-enoyl, n-C18:1) [cytosol] -> ADP [cytosol] + H+ [cytosol] + Phosphate [cytosol] + Phosphatidylglycerophosphate (dioctadec-11-enoyl, n-C18:1) [periplasm]. Phosphatidylglycerophosphate transport via ABC system (n-C18:1, periplasm), encoded by WP_068473715.1 or WP_075602579.1.
- 3 Sodium [periplasm] + Phosphate [periplasm] -> 3 Sodium [cytosol] + Phosphate [cytosol]. Phosphate transport in via three Na+ symporter (periplasm), encoded by WP_075603233.1.
- H+ [periplasm] + Propionate (n-C3:0) [periplasm] -> H+ [cytosol] + Propionate (n-C3:0) [cytosol]. H+/Propionate symporter (periplasm), no gene assigned.
- ATP [cytosol] + H2O [cytosol] + L-Prolinylglycine [periplasm] -> ADP [cytosol] + H+ [cytosol] + Phosphate [cytosol] + L-Prolinylglycine [cytosol]. L-Prolinylglycine (Pro-Gly) transport via ABC system (periplasm), no gene assigned.
- ATP [cytosol] + H2O [cytosol] + Salmochelin-S4 [cytosol] -> ADP [cytosol] + H+ [cytosol] + Phosphate [cytosol] + Salmochelin-S4 [periplasm]. Salmochelin S4 transport via ABC system periplasm, encoded by WP_083634294.1.
- D-tartrate [periplasm] <-> D-tartrate [cytosol]. D Tartrate facilitated transport periplasm, no gene assigned.
- Urea [periplasm] <-> Urea [cytosol]. Urea transport via facilitate diffusion (periplasm), encoded by WP_075601687.1.
- H+ [periplasm] + Uridine [periplasm] <-> H+ [cytosol] + Uridine [cytosol]. Uridine transport in via proton symport (periplasm), no gene assigned.
- H+ [periplasm] + D-Xylose [periplasm] -> H+ [cytosol] + D-Xylose [cytosol]. D-xylose transport in via proton symport (periplasm), encoded by WP_068471903.1 or WP_075603051.1.
- Potassium [cytosol] + Ammonium [periplasm] -> Ammonium [cytosol] + Potassium [periplasm]. Ammonium transport out via K+ antiport (periplasm), encoded by WP_068473487.1.
- Nickel [cytosol] + H+ [periplasm] + Potassium [periplasm] -> H+ [cytosol] + Potassium [cytosol] + Nickel [periplasm]. Nickel transport out via antiport (periplasm), no gene assigned.

Genes: WP_068472550.1, WP_075601630.1, WP_068471799.1, WP_075603713.1, WP_083634294.1, WP_075603998.1, WP_075601687.1, WP_068472100.1, WP_075601721.1, WP_083634552.1, WP_075601722.1, WP_068471791.1, WP_068475013.1, WP_068473715.1, WP_075602579.1, WP_075602300.1, WP_075603883.1, WP_075602273.1, WP_068473487.1, WP_075603233.1, WP_068471903.1, WP_075603051.1